L-methionine biosynthesis via de novo pathway in Candidatus Methanomethylophilus alvi Mx1201

Class: Amino-acid biosynthesis. Proteins placed by automatic annotation (unreviewed entries).

Sub-pathway: L-homoserine from L-aspartate
Step 1 of 3: aspartate kinase (EC 2.7.2.4). Genes: MMALV_15030 (M9SD55)
  L-aspartate + ATP = 4-phospho-L-aspartate + ADP [RHEA:23776]

Not placed at a step:
Other members. Genes: MMALV_13300 (M9SEC8)
